Organism: Physcomitrium patens
Source: MapMan bin assignment (MapMan store resource 542)

Genes assigned to this bin (2):
- pp3c11_5350v3.1
- pp3c11_5340v3.1

MapMan bin: Protein translocation > mitochondrion > inner mitochondrion membrane TIM translocation system > channel-forming component Tim23
Identifier: 23.2.2.1
Parent bin: Protein translocation > mitochondrion > inner mitochondrion membrane TIM translocation system
